Isopentenyl diphosphate biosynthesis via DXP pathway in Klenkia marina

Class: Isoprenoid biosynthesis. Proteins placed by automatic annotation (unreviewed entries).

Sub-pathway: isopentenyl diphosphate from 1-deoxy-D-xylulose 5-phosphate
Step 1 of 6: 1-deoxy-D-xylulose-5-phosphate reductoisomerase (EC 1.1.1.267). Genes: dxr (SAMN03159343_2954, A0A1G4YIJ8)
  2-C-methyl-D-erythritol 4-phosphate + NADP(+) = 1-deoxy-D-xylulose 5-phosphate + NADPH + H(+) [RHEA:13717]
Step 2 of 6: 2-C-methyl-D-erythritol 4-phosphate cytidylyltransferase (EC 2.7.7.60). Genes: SAMN03159343_0624 (A0A1G4XDJ4)
  2-C-methyl-D-erythritol 4-phosphate + CTP + H(+) = 4-CDP-2-C-methyl-D-erythritol + diphosphate [RHEA:13429]
Step 3 of 6: 4-(cytidine 5'-diphospho)-2-C-methyl-D-erythritol kinase (EC 2.7.1.148). Genes: ispE (SAMN03159343_0464, A0A1G4XBV6)
  4-CDP-2-C-methyl-D-erythritol + ATP = 4-CDP-2-C-methyl-D-erythritol 2-phosphate + ADP + H(+) [RHEA:18437]
Step 4 of 6: 2-C-methyl-D-erythritol 2,4-cyclodiphosphate synthase (EC 4.6.1.12). Genes: ispF (SAMN03159343_0623, A0A1G4XDE8)
  4-CDP-2-C-methyl-D-erythritol 2-phosphate = 2-C-methyl-D-erythritol 2,4-cyclic diphosphate + CMP [RHEA:23864]
Step 5 of 6: (E)-4-hydroxy-3-methylbut-2-enyl-diphosphate synthase (flavodoxin) (EC 1.17.7.3). Genes: ispG (SAMN03159343_2956, A0A1G4YKK6)
  (2E)-4-hydroxy-3-methylbut-2-enyl diphosphate + oxidized [flavodoxin] + H2O + 2 H(+) = 2-C-methyl-D-erythritol 2,4-cyclic diphosphate + reduced [flavodoxin] [RHEA:43604]
Step 6 of 6: 4-hydroxy-3-methylbut-2-enyl diphosphate reductase (EC 1.17.7.4). Genes: ispH (SAMN03159343_0359, A0A1G4XAJ2)
  isopentenyl diphosphate + 2 oxidized [2Fe-2S]-[ferredoxin] + H2O = (2E)-4-hydroxy-3-methylbut-2-enyl diphosphate + 2 reduced [2Fe-2S]-[ferredoxin] + 2 H(+) [RHEA:24488]
  dimethylallyl diphosphate + 2 oxidized [2Fe-2S]-[ferredoxin] + H2O = (2E)-4-hydroxy-3-methylbut-2-enyl diphosphate + 2 reduced [2Fe-2S]-[ferredoxin] + 2 H(+) [RHEA:24825]
